Tetrahydrofolate interconversion in Claviceps africana

Class: One-carbon metabolism. Proteins placed by automatic annotation (unreviewed entries).

Member: glycine hydroxymethyltransferase (EC 2.1.2.1). Genes: CBS2 (E4U42_000395, A0A8K0JAE0), E4U42_008031 (A0A8K0NKX3)
  (6R)-5,10-methylene-5,6,7,8-tetrahydrofolate + glycine + H2O = (6S)-5,6,7,8-tetrahydrofolate + L-serine [RHEA:15481]
Member: formate--tetrahydrofolate ligase (EC 6.3.4.3). Genes: E4U42_004059 (A0A8K0J8K3)
  (6S)-5,6,7,8-tetrahydrofolate + formate + ATP = (6R)-10-formyltetrahydrofolate + ADP + phosphate [RHEA:20221]
Other members. Genes: E4U42_007526 (A0A8K0J1M6), E4U42_007933 (A0A8K0NFU4)
